One subsystem of EMBL GEMs Nocardia mikamii NBRC 108933, a genome-scale metabolic model of Nocardia mikamii NBRC 108933: 111 reactions and 56 genes.
The model file names no subsystems; reactions are grouped by the subsystem or pathway that their identifiers have in BiGG, VMH, KEGG or MetaCyc, so a group may be only a fragment of its pathway.

reaction | equation | compartment | EC | gene rule | PMID
3-oxoacyl-[acyl-carrier-protein] reductase (n-C4:0) | Acetoacetyl-ACP + H+ + NADPH <=> (3R)-3-Hydroxyacyl-[acyl-carrier protein] + NADP+ | cytosol | 1.1.1.100 | WP_036507270.1 or WP_062997884.1 or WP_062999126.1 or WP_063001586.1 or WP_063002411.1 | -
3-hydroxyacyl-[acyl-carrier-protein] dehydratase (n-C4:0) | (3R)-3-Hydroxyacyl-[acyl-carrier protein] => But-2-enoyl-[acyl-carrier protein] + H2O | cytosol | 4.2.1.58 | - | -
Enoyl-[acyl-carrier-protein] reductase (NADH) (n-C4:0) | But-2-enoyl-[acyl-carrier protein] + H+ + NADH => Butyryl-ACP (n-C4:0ACP) + NAD+ | cytosol | 2.3.1.- | WP_062994995.1 | -
3-oxoacyl-[acyl-carrier-protein] synthase (n-C6:0) | Butyryl-ACP (n-C4:0ACP) + H+ + Malonyl-[acyl-carrier protein] => 3-Oxohexanoyl-[acyl-carrier protein] + Acyl carrier protein + CO2 | cytosol | 2.3.1.86 | WP_062999716.1 or WP_063002435.1 | -
3-oxoacyl-[acyl-carrier-protein] reductase (n-C6:0) | 3-Oxohexanoyl-[acyl-carrier protein] + H+ + NADPH <=> (R)-3-Hydroxyhexanoyl-[acyl-carrier protein] + NADP+ | cytosol | 2.3.1.86 | WP_036507270.1 or WP_062997884.1 or WP_062999126.1 or WP_063001586.1 or WP_063002411.1 | -
3-hydroxyacyl-[acyl-carrier-protein] dehydratase (n-C6:0) | (R)-3-Hydroxyhexanoyl-[acyl-carrier protein] => H2O + Trans-Hex-2-enoyl-[acyl-carrier protein] | cytosol | 4.2.1.59 | - | -
Enoyl-[acyl-carrier-protein] reductase (NADH) (n-C6:0) | H+ + NADH + Trans-Hex-2-enoyl-[acyl-carrier protein] => Hexanoyl-ACP (n-C6:0ACP) + NAD+ | cytosol | 2.3.1.- | WP_062994995.1 | -
3-oxoacyl-[acyl-carrier-protein] synthase (n-C8:0) | H+ + Hexanoyl-ACP (n-C6:0ACP) + Malonyl-[acyl-carrier protein] => 3-Oxooctanoyl-[acyl-carrier protein] + Acyl carrier protein + CO2 | cytosol | 2.3.1.86 | WP_062999716.1 or WP_063002435.1 | -
3-oxoacyl-[acyl-carrier-protein] reductase (n-C8:0) | 3-Oxooctanoyl-[acyl-carrier protein] + H+ + NADPH <=> (R)-3-Hydroxyoctanoyl-[acyl-carrier protein] + NADP+ | cytosol | 2.3.1.86 | WP_036507270.1 or WP_062997884.1 or WP_062999126.1 or WP_063001586.1 or WP_063002411.1 | -
3-hydroxyacyl-[acyl-carrier-protein] dehydratase (n-C8:0) | (R)-3-Hydroxyoctanoyl-[acyl-carrier protein] => H2O + Trans-Oct-2-enoyl-[acyl-carrier protein] | cytosol | 4.2.1.59 | - | -
Enoyl-[acyl-carrier-protein] reductase (NADH) (n-C8:0) | H+ + NADH + Trans-Oct-2-enoyl-[acyl-carrier protein] => NAD+ + Octanoyl-ACP (n-C8:0ACP) | cytosol | 2.3.1.- | WP_062994995.1 | -
3-oxoacyl-[acyl-carrier-protein] synthase (n-C10:0) | H+ + Malonyl-[acyl-carrier protein] + Octanoyl-ACP (n-C8:0ACP) => 3-Oxodecanoyl-[acyl-carrier protein] + Acyl carrier protein + CO2 | cytosol | 2.3.1.86 | WP_062999716.1 or WP_063002435.1 | -
3-oxoacyl-[acyl-carrier-protein] reductase (n-C10:0) | 3-Oxodecanoyl-[acyl-carrier protein] + H+ + NADPH <=> (R)-3-Hydroxydecanoyl-[acyl-carrier protein] + NADP+ | cytosol | 2.3.1.86 | WP_036507270.1 or WP_062997884.1 or WP_062999126.1 or WP_063001586.1 or WP_063002411.1 | -
3-hydroxyacyl-[acyl-carrier-protein] dehydratase (n-C10:0) | (R)-3-Hydroxydecanoyl-[acyl-carrier protein] => H2O + Trans-Dec-2-enoyl-[acyl-carrier protein] | cytosol | 4.2.1.59 | - | -
Enoyl-[acyl-carrier-protein] reductase (NADH) (n-C10:0) | H+ + NADH + Trans-Dec-2-enoyl-[acyl-carrier protein] => Decanoyl-ACP (n-C10:0ACP) + NAD+ | cytosol | 2.3.1.- | WP_062994995.1 | -
3-oxoacyl-[acyl-carrier-protein] synthase (n-C12:0) | Decanoyl-ACP (n-C10:0ACP) + H+ + Malonyl-[acyl-carrier protein] => 3-Oxododecanoyl-[acyl-carrier protein] + Acyl carrier protein + CO2 | cytosol | 2.3.1.86 | WP_062999716.1 or WP_063002435.1 | -
3-oxoacyl-[acyl-carrier-protein] reductase (n-C12:0) | 3-Oxododecanoyl-[acyl-carrier protein] + H+ + NADPH <=> (R)-3-Hydroxydodecanoyl-[acyl-carrier protein] + NADP+ | cytosol | 2.3.1.86 | WP_036507270.1 or WP_062997884.1 or WP_062999126.1 or WP_063001586.1 or WP_063002411.1 | -
3-hydroxyacyl-[acyl-carrier-protein] dehydratase (n-C12:0) | (R)-3-Hydroxydodecanoyl-[acyl-carrier protein] => H2O + Trans-Dodec-2-enoyl-[acyl-carrier protein] | cytosol | 4.2.1.59 | - | -
Enoyl-[acyl-carrier-protein] reductase (NADH) (n-C12:0) | H+ + NADH + Trans-Dodec-2-enoyl-[acyl-carrier protein] => Dodecanoyl-ACP (n-C12:0ACP) + NAD+ | cytosol | 2.3.1.- | WP_062994995.1 | -
3-oxoacyl-[acyl-carrier-protein] synthase (n-C14:0) | Dodecanoyl-ACP (n-C12:0ACP) + H+ + Malonyl-[acyl-carrier protein] => 3-Oxotetradecanoyl-[acyl-carrier protein] + Acyl carrier protein + CO2 | cytosol | 2.3.1.86 | WP_062999716.1 or WP_063002435.1 | -
3-oxoacyl-[acyl-carrier-protein] reductase (n-C14:0) | 3-Oxotetradecanoyl-[acyl-carrier protein] + H+ + NADPH <=> (R)-3-Hydroxytetradecanoyl-[acyl-carrier protein] + NADP+ | cytosol | 2.3.1.86 | WP_036507270.1 or WP_062997884.1 or WP_062999126.1 or WP_063001586.1 or WP_063002411.1 | -
3-hydroxyacyl-[acyl-carrier-protein] dehydratase (n-C14:0) | (R)-3-Hydroxytetradecanoyl-[acyl-carrier protein] => H2O + Trans-Tetradec-2-enoyl-[acyl-carrier protein] | cytosol | 4.2.1.59 | - | -
Enoyl-[acyl-carrier-protein] reductase (NADH) (n-C14:0) | H+ + NADH + Trans-Tetradec-2-enoyl-[acyl-carrier protein] => Myristoyl-ACP (n-C14:0ACP) + NAD+ | cytosol | 2.3.1.- | WP_062994995.1 | -
3-oxoacyl-[acyl-carrier-protein] synthase (n-C16:0) | H+ + Malonyl-[acyl-carrier protein] + Myristoyl-ACP (n-C14:0ACP) => 3-Oxohexadecanoyl-[acyl-carrier protein] + Acyl carrier protein + CO2 | cytosol | 2.3.1.86 | WP_062999716.1 or WP_063002435.1 | -
3-oxoacyl-[acyl-carrier-protein] reductase (n-C16:0) | 3-Oxohexadecanoyl-[acyl-carrier protein] + H+ + NADPH <=> R-3-hydroxypalmitoyl-[acyl-carrier protein] + NADP+ | cytosol | 2.3.1.86 | WP_036507270.1 or WP_062997884.1 or WP_062999126.1 or WP_063001586.1 or WP_063002411.1 | -
3-hydroxyacyl-[acyl-carrier-protein] dehydratase (n-C16:0) | R-3-hydroxypalmitoyl-[acyl-carrier protein] => H2O + Trans-Hexadec-2-enoyl-[acyl-carrier protein] | cytosol | 4.2.1.59 | - | -
Enoyl-[acyl-carrier-protein] reductase (NADH) (n-C16:0) | H+ + NADH + Trans-Hexadec-2-enoyl-[acyl-carrier protein] => NAD+ + Palmitoyl-ACP (n-C16:0ACP) | cytosol | 1.3.1.9 | WP_062994995.1 | -
3-oxoacyl-[acyl-carrier-protein] synthase (n-C18:0) | H+ + Malonyl-[acyl-carrier protein] + Palmitoyl-ACP (n-C16:0ACP) => 3-Oxooctadecanoyl-[acyl-carrier protein] + Acyl carrier protein + CO2 | cytosol | 2.3.1.41 | WP_062999716.1 or WP_063002435.1 | -
3-oxoacyl-[acyl-carrier-protein] reductase (n-C18:0) | 3-Oxooctadecanoyl-[acyl-carrier protein] + H+ + NADPH <=> (R)-3-Hydroxyoctadecanoyl-[acyl-carrier protein] + NADP+ | cytosol | 1.1.1.100 | WP_036507270.1 or WP_062997884.1 or WP_062999126.1 or WP_063001586.1 or WP_063002411.1 | -
3-hydroxyacyl-[acyl-carrier-protein] dehydratase (n-C18:0) | (R)-3-Hydroxyoctadecanoyl-[acyl-carrier protein] => H2O + Trans-octadec-2-enoyl-[acyl-carrier protein] | cytosol | 4.2.1.61 | - | -
Enoyl-[acyl-carrier-protein] reductase (NADH) (n-C18:0) | H+ + NADH + Trans-octadec-2-enoyl-[acyl-carrier protein] => NAD+ + Octadecanoyl-ACP (n-C18:0ACP) | cytosol | 1.3.1.9 | WP_062994995.1 | -
Acyl-[acyl-carrier-protein] synthetase (n-C14:0) | Acyl carrier protein + ATP + Tetradecanoate (n-C14:0) => AMP + Myristoyl-ACP (n-C14:0ACP) + Diphosphate | cytosol | 6.2.1.20 | WP_062995313.1 | -
Acyl-[acyl-carrier-protein] synthetase  (n-C14:1) | Acyl carrier protein + ATP + Tetradecenoate (n-C14:1) => AMP + Diphosphate + Cis-tetradec-7-enoyl-[acyl-carrier protein] (n-C14:1) | cytosol | 6.2.1.20 | WP_062995313.1 | -
3-oxoacyl-[acyl-carrier-protein] synthase (n-C16:1) | H+ + Malonyl-[acyl-carrier protein] + Cis-tetradec-7-enoyl-[acyl-carrier protein] (n-C14:1) => 3-oxo-cis-palm-9-eoyl-[acyl-carrier protein] + Acyl carrier protein + CO2 | cytosol | 2.3.1.41 | WP_062999716.1 or WP_063002435.1 | -
3-oxoacyl-[acyl-carrier-protein] reductase (n-C16:1) | 3-oxo-cis-palm-9-eoyl-[acyl-carrier protein] + H+ + NADPH => (R)-3-hydroxy-cis-palm-9-eoyl-[acyl-carrier protein] + NADP+ | cytosol | 1.1.1.100 | WP_036507270.1 or WP_062997884.1 or WP_062999126.1 or WP_063001586.1 or WP_063002411.1 | -
3-hydroxyacyl-[acyl-carrier-protein] dehydratase (n-C16:1) | (R)-3-hydroxy-cis-palm-9-eoyl-[acyl-carrier protein] => H2O + Trans-3-cis-9-palmitoleoyl-[acyl-carrier protein] | cytosol | 4.2.1.61 | - | -
Enoyl-[acyl-carrier-protein] reductase (NADH) (n-C16:1) | H+ + NADH + Trans-3-cis-9-palmitoleoyl-[acyl-carrier protein] => Cis-hexadec-9-enoyl-[acyl-carrier protein] (n-C16:1) + NAD+ | cytosol | 1.3.1.9 | WP_062994995.1 | -
3-oxoacyl-[acyl-carrier-protein] synthase (n-C18:1) | H+ + Cis-hexadec-9-enoyl-[acyl-carrier protein] (n-C16:1) + Malonyl-[acyl-carrier protein] => 3-oxo-cis-vacc-11-enoyl-[acyl-carrier protein] + Acyl carrier protein + CO2 | cytosol | 2.3.1.179 | WP_062999716.1 or WP_063002435.1 | -
3-oxoacyl-[acyl-carrier-protein] reductase (n-C18:1) | 3-oxo-cis-vacc-11-enoyl-[acyl-carrier protein] + H+ + NADPH => (R)-3-hydroxy-cis-vacc-11-enoyl-[acyl-carrier protein] + NADP+ | cytosol | 1.1.1.100 | WP_036507270.1 or WP_062997884.1 or WP_062999126.1 or WP_063001586.1 or WP_063002411.1 | -
3-hydroxyacyl-[acyl-carrier-protein] dehydratase (n-C18:1) | (R)-3-hydroxy-cis-vacc-11-enoyl-[acyl-carrier protein] => H2O + Trans-3-cis-11-vacceoyl-[acyl-carrier protein] | cytosol | 4.2.1.61 | - | -
Enoyl-[acyl-carrier-protein] reductase (NADH) (n-C18:1) | H+ + NADH + Trans-3-cis-11-vacceoyl-[acyl-carrier protein] => NAD+ + Cis-octadec-11-enoyl-[acyl-carrier protein] (n-C18:1) | cytosol | 1.3.1.9 | WP_062994995.1 | -
Acyl-[acyl-carrier-protein] synthetase  (n-C16:0) | Acyl carrier protein + ATP + Hexadecanoate (n-C16:0) => AMP + Palmitoyl-ACP (n-C16:0ACP) + Diphosphate | cytosol | 6.2.1.20 | WP_062995313.1 | -
Acyl-[acyl-carrier-protein] synthetase  (n-C16:1) | Acyl carrier protein + ATP + Hexadecenoate (n-C16:1) => AMP + Cis-hexadec-9-enoyl-[acyl-carrier protein] (n-C16:1) + Diphosphate | cytosol | - | WP_062995313.1 | -
Acyl-[acyl-carrier-protein] synthetase  (n-C18:1) | Acyl carrier protein + ATP + Octadecenoate (n-C18:1) => AMP + Cis-octadec-11-enoyl-[acyl-carrier protein] (n-C18:1) + Diphosphate | cytosol | - | WP_062995313.1 | -
Acyl-[acyl-carrier-protein] synthetase  (n-C18:0) | Acyl carrier protein + ATP + Octadecanoate (n-C18:0) => AMP + Octadecanoyl-ACP (n-C18:0ACP) + Diphosphate | cytosol | 6.2.1.20 | WP_062995313.1 | -
Acyl-[acyl-carrier-protein] synthetase  (n-C12:0) | Acyl carrier protein + ATP + Dodecanoate (n-C12:0) => AMP + Dodecanoyl-ACP (n-C12:0ACP) + Diphosphate | cytosol | 6.2.1. | WP_062995313.1 | -
Acyl-[acyl-carrier-protein] synthetase  (n-C10:0) | Acyl carrier protein + ATP + Decanoate (n-C10:0) => AMP + Decanoyl-ACP (n-C10:0ACP) + Diphosphate | cytosol | 6.2.1.20 | WP_062995313.1 | -
Acyl-[acyl-carrier-protein] synthetase  (n-C8:0) | Acyl carrier protein + ATP + Octanoate (n-C8:0) => AMP + Octanoyl-ACP (n-C8:0ACP) + Diphosphate | cytosol | 6.2.1. | WP_062995313.1 | -
Trans-2-decenoyl-ACP isomerase | Trans-Dec-2-enoyl-[acyl-carrier protein] <=> Cis-dec-3-enoyl-[acyl-carrier protein] (n-C10:1) | cytosol | - | - | -
3-oxoacyl-[acyl-carrier-protein] synthase (n-C12:1) | Cis-dec-3-enoyl-[acyl-carrier protein] (n-C10:1) + H+ + Malonyl-[acyl-carrier protein] => 3-oxo-cis-dodec-5-enoyl-[acyl-carrier protein] + Acyl carrier protein + CO2 | cytosol | 2.3.1.41 | WP_062999716.1 or WP_063002435.1 | -
3-oxoacyl-[acyl-carrier-protein] reductase (n-C12:1) | 3-oxo-cis-dodec-5-enoyl-[acyl-carrier protein] + H+ + NADPH => (R)-3-hydroxy-cis-dodec-5-enoyl-[acyl-carrier protein] + NADP+ | cytosol | 1.1.1.100 | WP_036507270.1 or WP_062997884.1 or WP_062999126.1 or WP_063001586.1 or WP_063002411.1 | -
3-hydroxyacyl-[acyl-carrier-protein] dehydratase (n-C12:1) | (R)-3-hydroxy-cis-dodec-5-enoyl-[acyl-carrier protein] => H2O + Trans-3-cis-5-dodecenoyl-[acyl-carrier protein] | cytosol | 4.2.1.61 | - | -
Enoyl-[acyl-carrier-protein] reductase (NADH) (n-C12:1) | H+ + NADH + Trans-3-cis-5-dodecenoyl-[acyl-carrier protein] => Cis-dodec-5-enoyl-[acyl-carrier protein] (n-C12:1) + NAD+ | cytosol | 1.3.1.9 | WP_062994995.1 | -
3-oxoacyl-[acyl-carrier-protein] synthase (n-C14:1) | Cis-dodec-5-enoyl-[acyl-carrier protein] (n-C12:1) + H+ + Malonyl-[acyl-carrier protein] => 3-oxo-cis-myristol-7-eoyl-[acyl-carrier protein] + Acyl carrier protein + CO2 | cytosol | 2.3.1.41 | WP_062999716.1 or WP_063002435.1 | -
3-oxoacyl-[acyl-carrier-protein] reductase (n-C14:1) | 3-oxo-cis-myristol-7-eoyl-[acyl-carrier protein] + H+ + NADPH => (R)-3-hydroxy-cis-myristol-7-eoyl-[acyl-carrier protein] + NADP+ | cytosol | 1.1.1.100 | WP_036507270.1 or WP_062997884.1 or WP_062999126.1 or WP_063001586.1 or WP_063002411.1 | -
3-hydroxyacyl-[acyl-carrier-protein] dehydratase (n-C14:1) | (R)-3-hydroxy-cis-myristol-7-eoyl-[acyl-carrier protein] => H2O + Trans-3-cis-7-myristoleoyl-[acyl-carrier protein] | cytosol | 4.2.1.61 | - | -
Enoyl-[acyl-carrier-protein] reductase (NADH) (n-C14:1) | H+ + NADH + Trans-3-cis-7-myristoleoyl-[acyl-carrier protein] => NAD+ + Cis-tetradec-7-enoyl-[acyl-carrier protein] (n-C14:1) | cytosol | 1.3.1.9 | WP_062994995.1 | -
D-alanine-D-alanine ligase (reversible) | 2 D-Alanine + ATP <=> ADP + D-Alanyl-D-alanine + H+ + Phosphate | cytosol | 6.3.2.4 | WP_063000312.1 | -
UDP-N-acetylmuramoyl-L-alanyl-D-glutamyl-meso-2,6-diaminopimeloyl-D-alanyl-D-alanine synthetase | D-Alanyl-D-alanine + ATP + UDP-N-acetylmuramoyl-L-alanyl-D-gamma-glutamyl-meso-2,6-diaminopimelate => ADP + H+ + Phosphate + UDP-N-acetylmuramoyl-L-alanyl-D-glutamyl-meso-2,6-diaminopimeloyl-D-alanyl-D-alanine | cytosol | 6.3.2.10 | WP_062999070.1 | -
Phospho-N-acetylmuramoyl-pentapeptide-transferase (meso-2,6-diaminopimelate) | Undecaprenyl phosphate + UDP-N-acetylmuramoyl-L-alanyl-D-glutamyl-meso-2,6-diaminopimeloyl-D-alanyl-D-alanine => Undecaprenyl-diphospho-N-acetylmuramoyl-L-alanyl-D-glutamyl-meso-2,6-diaminopimeloyl-D-alanyl-D-alanine + UMP | cytosol | 2.7.8.13 | WP_062999068.1 | -
UDP-N-acetylglucosamine-N-acetylmuramyl-(pentapeptide)pyrophosphoryl-undecaprenol N-acetylglucosamine transferase | UDP-N-acetyl-D-glucosamine + Undecaprenyl-diphospho-N-acetylmuramoyl-L-alanyl-D-glutamyl-meso-2,6-diaminopimeloyl-D-alanyl-D-alanine => H+ + Undecaprenyl-diphospho-N-acetylmuramoyl-(N-acetylglucosamine)-L-ala-D-glu-meso-2,6-diaminopimeloyl-D-ala-D-ala + UDP | cytosol | 2.4.1.227 | WP_062999064.1 | -
Ethanolamine ammonia-lyase | Ethanolamine => Acetaldehyde + Ammonium | cytosol | 4.3.1.7 | WP_062997369.1 and WP_084512953.1 | -
Fatty-acid-CoA ligase (decanoate transport via vectoral Co-A coupling) | ATP [cytosol] + CoA [cytosol] + Decanoate (n-C10:0) [periplasm] + H+ [periplasm] => AMP [cytosol] + Decanoyl-CoA (n-C10:0CoA) [cytosol] + H+ [cytosol] + Diphosphate [cytosol] | several | - | WP_062994485.1 or WP_062994720.1 or WP_062995354.1 or WP_062996580.1 or WP_062996808.1 or WP_062998096.1 or WP_063001433.1 or WP_063001567.1 or WP_063001720.1 or WP_063001861.1 or WP_063002380.1 or WP_084513198.1 | -
Fatty-acid-CoA thioesterase (decanoate) | Decanoyl-CoA (n-C10:0CoA) + H2O => CoA + Decanoate (n-C10:0) + H+ | cytosol | 3.1.2.2 | WP_063002038.1 | -
Fatty-acid-CoA ligase (dodecanoate transport via vectoral Co-A coupling) | ATP [cytosol] + CoA [cytosol] + Dodecanoate (n-C12:0) [periplasm] + H+ [periplasm] => AMP [cytosol] + Dodecanoyl-CoA (n-C12:0CoA) [cytosol] + H+ [cytosol] + Diphosphate [cytosol] | several | - | WP_062994485.1 or WP_062994720.1 or WP_062995354.1 or WP_062996580.1 or WP_062996808.1 or WP_062998096.1 or WP_063001433.1 or WP_063001567.1 or WP_063001720.1 or WP_063001861.1 or WP_063002380.1 or WP_084513198.1 | -
Fatty-acid-CoA thioesterase (dodecanoate) | Dodecanoyl-CoA (n-C12:0CoA) + H2O => CoA + Dodecanoate (n-C12:0) + H+ | cytosol | 3.1.2.2 | WP_063002038.1 | -
Fatty-acid-CoA ligase (tetradecanoate transport via vectoral Co-A coupling) | ATP [cytosol] + CoA [cytosol] + H+ [periplasm] + Tetradecanoate (n-C14:0) [periplasm] => AMP [cytosol] + H+ [cytosol] + Diphosphate [cytosol] + Tetradecanoyl-CoA (n-C14:0CoA) [cytosol] | several | - | WP_062994485.1 or WP_062994720.1 or WP_062995354.1 or WP_062996580.1 or WP_062996808.1 or WP_062998096.1 or WP_063001433.1 or WP_063001567.1 or WP_063001720.1 or WP_063001861.1 or WP_063002380.1 or WP_084513198.1 | -
Fatty-acid-CoA thioesterase (tetradecanoate) | H2O + Tetradecanoyl-CoA (n-C14:0CoA) => CoA + H+ + Tetradecanoate (n-C14:0) | cytosol | 3.1.2.2 | WP_062998965.1 or WP_063002038.1 or WP_084513187.1 | -
Fatty-acid-CoA ligase (tetradecenoate transport via vectoral Co-A coupling) | ATP [cytosol] + CoA [cytosol] + H+ [periplasm] + Tetradecenoate (n-C14:1) [periplasm] => AMP [cytosol] + H+ [cytosol] + Diphosphate [cytosol] + Tetradecenoyl-CoA (n-C14:1CoA) [cytosol] | several | - | WP_062994485.1 or WP_062994720.1 or WP_062996580.1 or WP_062996808.1 or WP_062998096.1 or WP_063001433.1 or WP_063001567.1 or WP_063001720.1 or WP_063001861.1 or WP_063002380.1 or WP_084513198.1 | -
Fatty-acid-CoA thioesterase (tetradecenoate) | H2O + Tetradecenoyl-CoA (n-C14:1CoA) => CoA + H+ + Tetradecenoate (n-C14:1) | cytosol | - | WP_063002038.1 | -
Fatty-acid-CoA ligase (hexadecanoate transport via vectoral Co-A coupling) | ATP [cytosol] + CoA [cytosol] + H+ [periplasm] + Hexadecanoate (n-C16:0) [periplasm] => AMP [cytosol] + H+ [cytosol] + Palmitoyl-CoA (n-C16:0CoA) [cytosol] + Diphosphate [cytosol] | several | - | WP_062994485.1 or WP_062994720.1 or WP_062995354.1 or WP_062996580.1 or WP_062996808.1 or WP_062998096.1 or WP_063001433.1 or WP_063001567.1 or WP_063001720.1 or WP_063001861.1 or WP_063002380.1 or WP_084513198.1 | -
Fatty-acid-CoA thioesterase (hexadecanoate) | H2O + Palmitoyl-CoA (n-C16:0CoA) => CoA + H+ + Hexadecanoate (n-C16:0) | cytosol | 3.1.2.22 | WP_062998965.1 or WP_063002038.1 or WP_084513187.1 | -
Fatty-acid-CoA ligase (hexadecenoate transport via vectoral Co-A coupling) | ATP [cytosol] + CoA [cytosol] + H+ [periplasm] + Hexadecenoate (n-C16:1) [periplasm] => AMP [cytosol] + H+ [cytosol] + Hexadecenoyl-CoA (n-C16:1CoA) [cytosol] + Diphosphate [cytosol] | several | - | WP_062994485.1 or WP_062994720.1 or WP_062996580.1 or WP_062996808.1 or WP_062998096.1 or WP_063001433.1 or WP_063001567.1 or WP_063001720.1 or WP_063001861.1 or WP_063002380.1 or WP_084513198.1 | -
Fatty-acid-CoA thioesterase (hexadecenoate) | H2O + Hexadecenoyl-CoA (n-C16:1CoA) => CoA + H+ + Hexadecenoate (n-C16:1) | cytosol | - | WP_063002038.1 or WP_084513187.1 | -
Fatty-acid-CoA ligase (octadecanoate transport via vectoral Co-A coupling) | ATP [cytosol] + CoA [cytosol] + H+ [periplasm] + Octadecanoate (n-C18:0) [periplasm] => AMP [cytosol] + H+ [cytosol] + Diphosphate [cytosol] + Stearoyl-CoA (n-C18:0CoA) [cytosol] | several | - | WP_062994485.1 or WP_062994720.1 or WP_062996580.1 or WP_062996808.1 or WP_062998096.1 or WP_063001433.1 or WP_063001567.1 or WP_063001720.1 or WP_063001861.1 or WP_063002380.1 or WP_084513198.1 | -
Fatty-acid-CoA thioesterase (octadecanoate) | H2O + Stearoyl-CoA (n-C18:0CoA) => CoA + H+ + Octadecanoate (n-C18:0) | cytosol | 3.1.2.2 | WP_062998965.1 or WP_063002038.1 | -
Fatty-acid-CoA ligase (octadecenoate transport via vectoral Co-A coupling) | ATP [cytosol] + CoA [cytosol] + H+ [periplasm] + Octadecenoate (n-C18:1) [periplasm] => AMP [cytosol] + H+ [cytosol] + Octadecenoyl-CoA (n-C18:1CoA) [cytosol] + Diphosphate [cytosol] | several | - | WP_062994485.1 or WP_062994720.1 or WP_062996580.1 or WP_062996808.1 or WP_062998096.1 or WP_063001433.1 or WP_063001567.1 or WP_063001720.1 or WP_063001861.1 or WP_063002380.1 or WP_084513198.1 | -
Fatty-acid-CoA thioesterase (octadecenoate) | H2O + Octadecenoyl-CoA (n-C18:1CoA) => CoA + H+ + Octadecenoate (n-C18:1) | cytosol | - | WP_063002038.1 | -
Fatty-acid-CoA ligase (hexanoate transport via vectoral Co-A coupling) | ATP [cytosol] + CoA [cytosol] + H+ [periplasm] + Hexanoate (n-C6:0) [periplasm] => AMP [cytosol] + H+ [cytosol] + Hexanoyl-CoA (n-C6:0CoA) [cytosol] + Diphosphate [cytosol] | several | - | WP_062994485.1 or WP_062994720.1 or WP_062995354.1 or WP_062996580.1 or WP_062996808.1 or WP_062998096.1 or WP_063001433.1 or WP_063001567.1 or WP_063001720.1 or WP_063001861.1 or WP_063002380.1 or WP_084513198.1 | -
Fatty-acid-CoA thioesterase (hexanoate) | H2O + Hexanoyl-CoA (n-C6:0CoA) => CoA + H+ + Hexanoate (n-C6:0) | cytosol | - | WP_063002038.1 | -
Fatty-acid-CoA ligase (octanoate transport via vectoral Co-A coupling) | ATP [cytosol] + CoA [cytosol] + H+ [periplasm] + Octanoate (n-C8:0) [periplasm] => AMP [cytosol] + H+ [cytosol] + Octanoyl-CoA (n-C8:0CoA) [cytosol] + Diphosphate [cytosol] | several | - | WP_062994485.1 or WP_062994720.1 or WP_062995354.1 or WP_062996580.1 or WP_062996808.1 or WP_062998096.1 or WP_063001433.1 or WP_063001567.1 or WP_063001720.1 or WP_063001861.1 or WP_063002380.1 or WP_084513198.1 | -
Fatty-acid-CoA thioesterase (octanoate) | H2O + Octanoyl-CoA (n-C8:0CoA) => CoA + H+ + Octanoate (n-C8:0) | cytosol | - | WP_063002038.1 | -
Glucosamine-1-phosphate N-acetyltransferase | Acetyl-CoA + D-Glucosamine 1-phosphate => N-Acetyl-D-glucosamine 1-phosphate + CoA + H+ | cytosol | 2.3.1.157 | WP_062995489.1 | -
UDP-N-acetylglucosamine diphosphorylase | N-Acetyl-D-glucosamine 1-phosphate + H+ + UTP => Diphosphate + UDP-N-acetyl-D-glucosamine | cytosol | 2.7.7.23 | WP_062995489.1 | -
UDP-N-acetylglucosamine 1-carboxyvinyltransferase | Phosphoenolpyruvate + UDP-N-acetyl-D-glucosamine => Phosphate + UDP-N-acetyl-3-O-(1-carboxyvinyl)-D-glucosamine | cytosol | 2.5.1.7 | WP_062994000.1 | -
UDP-N-acetylenolpyruvoylglucosamine reductase | H+ + NADPH + UDP-N-acetyl-3-O-(1-carboxyvinyl)-D-glucosamine => NADP+ + UDP-N-acetylmuramate | cytosol | 1.3.1.98 | WP_084513396.1 | -
UDP-N-acetylmuramoyl-L-alanine synthetase | L-Alanine + ATP + UDP-N-acetylmuramate => ADP + H+ + Phosphate + UDP-N-acetylmuramoyl-L-alanine | cytosol | 6.3.2.8 | WP_062999837.1 | -
UDP-N-acetylmuramoyl-L-alanyl-D-glutamate synthetase | ATP + D-Glutamate + UDP-N-acetylmuramoyl-L-alanine => ADP + H+ + Phosphate + UDP-N-acetylmuramoyl-L-alanyl-D-glutamate | cytosol | 6.3.2.9 | WP_062999066.1 | -
UDP-N-acetylmuramoyl-L-alanyl-D-glutamyl-meso-2,6-diaminopimelate synthetase | Meso-2,6-Diaminoheptanedioate + ATP + UDP-N-acetylmuramoyl-L-alanyl-D-glutamate => ADP + H+ + Phosphate + UDP-N-acetylmuramoyl-L-alanyl-D-gamma-glutamyl-meso-2,6-diaminopimelate | cytosol | 6.3.2.13 | WP_062994804.1 or WP_062999074.1 | -
Alpha-D-glucose cytidylyltransferase | CTP + D-Glucose 1-phosphate + H+ <=> Diphosphate + CDP-glucose | cytosol | 2.7.7.33 | - | -
CDP glucose 4 6 dehydratase | CDP-glucose => H2O + CDP-4-dehydro-6-deoxy-D-glucose | cytosol | 4.2.1.45 | - | -
CDP 4 dehydro 6 deoxyglucose reductase | H+ + NADH + CDP-4-dehydro-6-deoxy-D-glucose => H2O + NAD+ + CDP-4-dehydro-3-6-dideoxy-D-glucose | cytosol | - | - | -
CDP abequose synthase | H+ + NADH + CDP-4-dehydro-3-6-dideoxy-D-glucose => NAD+ + CDP-abequose | cytosol | - | - | -
Abequosyl transferase | CDP-abequose + Undecaprenyl diphosphate galactose-rhamnose-mannose => CDP + H+ + Undecaprenyl diphosphate galactose-rhamnose-mannose-abequose | cytosol | - | - | -
O-antigen Acetyl-Transferase | Acetyl-CoA + Undecaprenyl diphosphate galactose-rhamnose-mannose-abequose => CoA + Undecaprenyl diphosphate galactose-rhamnose-mannose-abequose-acetyl | cytosol | - | - | -
Glucose-1-phosphate thymidylyltransferase | DTTP + D-Glucose 1-phosphate + H+ => DTDPglucose + Diphosphate | cytosol | 2.7.7.24 | WP_062994707.1 | -
DTDPglucose 4,6-dehydratase | DTDPglucose => DTDP-4-dehydro-6-deoxy-D-glucose + H2O | cytosol | 4.2.1.46 | WP_036497055.1 or WP_062994705.1 or WP_062996204.1 or WP_062998417.1 | -
DTDP-4-dehydrorhamnose 3,5-epimerase | DTDP-4-dehydro-6-deoxy-D-glucose => DTDP-4-dehydro-6-deoxy-L-mannose | cytosol | 5.1.3.13 | WP_062994708.1 | -
DTDP-4-dehydrorhamnose reductase | DTDP-4-dehydro-6-deoxy-L-mannose + H+ + NADPH => DTDP-L-rhamnose + NADP+ | cytosol | 1.1.1.133 | WP_062995281.1 | -
Rhamnosyl transferase | DTDP-L-rhamnose + Undecaprenyl diphosphate galactose => DTDP + H+ + Undecaprenyl diphosphate galactose-rhamnose | cytosol | - | - | -
Mannosyl transferase | GDP-D-mannose + Undecaprenyl diphosphate galactose-rhamnose => GDP + H+ + Undecaprenyl diphosphate galactose-rhamnose-mannose | cytosol | - | - | -
UTP-glucose-1-phosphate uridylyltransferase (irreversible) | D-Glucose 1-phosphate + H+ + UTP => Diphosphate + UDPglucose | cytosol | 2.7.7.9 | WP_062995820.1 or WP_062999051.1 | -
UDPglucose 6-dehydrogenase | H2O + 2 NAD+ + UDPglucose => 3 H+ + 2 NADH + UDP-D-glucuronate | cytosol | 1.1.1.22 | WP_063001247.1 | -
Glutamine-fructose-6-phosphate transaminase | D-Fructose 6-phosphate + L-Glutamine => D-Glucosamine 6-phosphate + L-Glutamate | cytosol | 2.6.1.16 | WP_062994188.1 or WP_063002194.1 | -
Phosphoglucosamine mutase | D-Glucosamine 1-phosphate <=> D-Glucosamine 6-phosphate | cytosol | 5.4.2.10 | - | -
Glutamate racemase | D-Glutamate <=> L-Glutamate | cytosol | 5.1.1.3 | WP_062995956.1 | -
Myo-inositol 1-phosphatase | H2O + 1D-myo-Inositol 1-phosphate => Myo-Inositol + Phosphate | cytosol | 3.1.3.25 | WP_062998522.1 or WP_062998976.1 or WP_063002125.1 | -
Undecaprenyl-diphosphatase | H2O + Undecaprenyl diphosphate => H+ + Phosphate + Undecaprenyl phosphate | cytosol | - | WP_062994016.1 or WP_063000182.1 | -
Undecaprenol-phosphate galactosephosphotransferase | 2 H+ + Undecaprenyl phosphate + UDPgalactose => UMP + Undecaprenyl diphosphate galactose | cytosol | - | - | -
GDP-mannose phyrophosphatase | GDP-D-mannose + H2O => GMP + 2 H+ + D-Mannose 1-phosphate | cytosol | 3.6.1.21 | - | -
Mannose-1-phosphate guanylyltransferase (GDP) | GDP + H+ + D-Mannose 1-phosphate => GDP-D-mannose + Phosphate | cytosol | 2.7.7.22 | WP_062995279.1 | -

Genes: WP_036507270.1, WP_062997884.1, WP_062999126.1, WP_063001586.1, WP_063002411.1, WP_062999716.1, WP_063002435.1, WP_062995313.1, WP_063000312.1, WP_062994995.1, WP_062997369.1, WP_084512953.1, WP_063002038.1, WP_062998965.1, WP_084513187.1, WP_062994485.1, WP_062994720.1, WP_062995354.1, WP_062996580.1, WP_062996808.1, WP_062998096.1, WP_063001433.1, WP_063001567.1, WP_063001720.1, WP_063001861.1, WP_063002380.1, WP_084513198.1, WP_062995489.1, WP_062994707.1, WP_062995820.1, WP_062999051.1, WP_062994188.1, WP_063002194.1, WP_062995956.1, WP_062995279.1, WP_062998522.1, WP_062998976.1, WP_063002125.1, WP_062999068.1, WP_062994708.1, WP_062995281.1, WP_036497055.1, WP_062994705.1, WP_062996204.1, WP_062998417.1, WP_062994804.1, WP_062999074.1, WP_062994000.1, WP_062999064.1, WP_062999066.1, WP_062999837.1, WP_084513396.1, WP_062994016.1, WP_063000182.1, WP_063001247.1, WP_062999070.1

Subsystem: Cell Envelope Biosynthesis